One subsystem of EMBL GEMs Mesorhizobium australicum B5P, a genome-scale metabolic model of Mesorhizobium australicum B5P: 23 reactions and 31 genes.
The model file names no subsystems; reactions are grouped by the subsystem or pathway that their identifiers have in BiGG, VMH, KEGG or MetaCyc, so a group may be only a fragment of its pathway.

1. Cytochrome oxidase bd (ubiquinol-8: 2 protons)
   2 H+ [cytosol] + 0.5 O2 [cytosol] + Ubiquinol-8 [cytosol] → H2O [cytosol] + Ubiquinone-8 [cytosol] + 2 H+ [extracellular space]
   Genes: WP_085462992.1 and WP_085462993.1

2. Cytochrome oxidase bd (ubiquinol-8: 2 protons) (periplasm)
   2 H+ [cytosol] + 0.5 O2 [cytosol] + Ubiquinol-8 [cytosol] → H2O [cytosol] + Ubiquinone-8 [cytosol] + 2 H+ [periplasm]
   Genes: WP_085462992.1 and WP_085462993.1

3. Cytochrome oxidase bo3 (ubiquinol-8: 4 protons) (periplasm)
   4 H+ [cytosol] + 0.5 O2 [cytosol] + Ubiquinol-8 [cytosol] → H2O [cytosol] + Ubiquinone-8 [cytosol] + 4 H+ [periplasm]
   Genes: WP_085463296.1 and WP_085463297.1 and WP_085463298.1 and WP_085467511.1

4. Glycerol-3-phosphate dehydrogenase (ubiquinone-8)
   Glycerol 3-phosphate + Ubiquinone-8 → Dihydroxyacetone phosphate + Ubiquinol-8  (cytosol)
   Genes: WP_085464293.1 or WP_085466246.1

5. Glucose dehydrogenase (ubiquinone-8 as acceptor) (periplasm)
   Ubiquinone-8 [cytosol] + D-Glucose [periplasm] + H2O [periplasm] → Ubiquinol-8 [cytosol] + D-Gluconate [periplasm] + H+ [periplasm]
   Genes: WP_085463320.1 or WP_085466128.1

6. L-Lactate dehydrogenase (ubiquinone), EC 1.1.2.3
   L-Lactate + Ubiquinone-8 → Pyruvate + Ubiquinol-8  (cytosol)
   Genes: WP_085462911.1 or WP_085464223.1

7. NADH dehydrogenase (ubiquinone-8 )
   H+ + NADH + Ubiquinone-8 → NAD+ + Ubiquinol-8  (cytosol)
   Genes: WP_085465365.1

8. NADPH Quinone Reductase (Ubiquinone-8)
   H+ + NADPH + Ubiquinone-8 → NADP+ + Ubiquinol-8  (cytosol)
   Genes: WP_085465438.1 or WP_085467063.1

9. NAD transhydrogenase, EC 1.6.1.3
   NAD+ + NADPH → NADH + NADP+  (cytosol)
   Genes: WP_085467674.1 or (WP_085466425.1 and WP_085466427.1)

10. Nitrite Reductase (NADH), EC 1.7.1.4
   5 H+ + 3 NADH + Nitrite → 2 H2O + 3 NAD+ + Ammonium  (cytosol)
   Genes: WP_085466192.1 and WP_085467811.1

11. QRr
   H+ + NADPH + Ubiquinone → NADP+ + Ubiquinol  (cytosol)
   Genes: WP_085467184.1

12. NAD(P) transhydrogenase, EC 1.6.1.1
   NADH [cytosol] + NADP+ [cytosol] + 2 H+ [extracellular space] → 2 H+ [cytosol] + NAD+ [cytosol] + NADPH [cytosol]
   Genes: WP_085466425.1 and WP_085466427.1

13. NAD(P) transhydrogenase (periplasm), EC 1.6.1.1
   NADH [cytosol] + NADP+ [cytosol] + 2 H+ [periplasm] → 2 H+ [cytosol] + NAD+ [cytosol] + NADPH [cytosol]
   Genes: WP_085466425.1 and WP_085466427.1

14. Thioredoxin reductase (NADPH), EC 1.8.1.9
   H+ + NADPH + Oxidized thioredoxin → NADP+ + Reduced thioredoxin  (cytosol)
   Genes: WP_085462987.1 or WP_085463279.1 or WP_085467442.1 or WP_085467804.1 or (WP_085462966.1 and WP_085467804.1) or (WP_085462987.1 and WP_085467804.1)

15. CYO1a
   2 H+ [cytosol] + 2 Ferricytochrome c [cytosol] + Ubiquinol [cytosol] → 2 H+ [extracellular space] + 2 Ferrocytochrome c C42H53FeN8O6S2 [cytosol] + Ubiquinone [cytosol]

16. CYO1b
   0.5 O2 + 2 Ferrocytochrome c C42H53FeN8O6S2 → H2O + 2 Ferricytochrome c  (cytosol)
   Genes: WP_085464484.1 and WP_085464486.1 and WP_085464487.1 and WP_085467630.1

17. Cytochrome oxidase bd (menaquinol-8: 2 protons) (periplasm)
   2 H+ [cytosol] + Menaquinol 8 [cytosol] + 0.5 O2 [cytosol] → H2O [cytosol] + Menaquinone 8 [cytosol] + 2 H+ [periplasm]
   Genes: WP_085462992.1 and WP_085462993.1

18. Glycerol-3-phosphate dehydrogenase (menaquinone-8)
   Glycerol 3-phosphate + Menaquinone 8 → Dihydroxyacetone phosphate + Menaquinol 8  (cytosol)
   Genes: WP_085464293.1

19. L-Lactate dehydrogenase (menaquinone), EC 1.1.2.3
   L-Lactate + Menaquinone 8 → Menaquinol 8 + Pyruvate  (cytosol)
   Genes: WP_085462911.1 or WP_085464223.1

20. NADH dehydrogenase (menaquinone-8 & 0 protons)
   H+ + Menaquinone 8 + NADH → Menaquinol 8 + NAD+  (cytosol)
   Genes: WP_085465698.1

21. NADPH Quinone Reductase (Menaquinone-8)
   H+ + Menaquinone 8 + NADPH → Menaquinol 8 + NADP+  (cytosol)
   Genes: WP_085465698.1

22. Dimethyl sulfoxide reductase (Demethylmenaquinol 8)
   2-Demethylmenaquinol 8 [cytosol] + Dimethyl sulfoxide [extracellular space] → 2-Demethylmenaquinone 8 [cytosol] + Dimethyl sulfide [extracellular space] + H2O [extracellular space]

23. Glycerol-3-phosphate dehydrogenase (demethylmenaquinone-8), EC 1.1.99.5
   2-Demethylmenaquinone 8 + Glycerol 3-phosphate → 2-Demethylmenaquinol 8 + Dihydroxyacetone phosphate  (cytosol)
   Genes: WP_085464293.1

Subsystem: Oxidative Phosphorylation